# Carbohydrate metabolism > nucleotide sugar biosynthesis > UDP-D-galacturonic acid biosynthesis > salvage biosynthesis > galacturonokinase

Organism: Salvia bowleyana
Source: MapMan bin assignment (PLAZA 5.0)

Genes assigned to this bin (1):
- SalBow6G3212

Identifier: 3.13.4.2.1
Parent bin: Carbohydrate metabolism > nucleotide sugar biosynthesis > UDP-D-galacturonic acid biosynthesis > salvage biosynthesis
